Organism: Cenchrus purpureus
Source: MapMan bin assignment (PLAZA 5.0)

Genes assigned to this bin (5):
GWHGAORA004098, GWHGAORA043701, GWHGAORA032647, GWHGAORA004097, GWHGAORA039065

MapMan bin: RNA biosynthesis > transcriptional regulation > transcription factor (ELF3)
Identifier: 15.5.27
Parent bin: RNA biosynthesis > transcriptional regulation
